Organism: Marchantia polymorpha
Source: MapMan bin assignment (PLAZA 5.0)

Genes assigned to this bin (1):
- Mapoly0108s0028

MapMan bin: Protein biosynthesis > translation initiation > Pre-Initiation Complex (PIC) module > eIF3 mRNA-to-PIC binding complex > component eIF3b
Identifier: 17.4.1.3.2
Parent bin: Protein biosynthesis > translation initiation > Pre-Initiation Complex (PIC) module > eIF3 mRNA-to-PIC binding complex
